DNA replication - Microbulbifer hydrolyticus
KEGG pathway mhyd03030
Organism: Microbulbifer hydrolyticus (Prokaryotes > Bacteria > other Gammaproteobacteria > Microbulbifer)
Derived from the reference map by orthology, which does not show that the pathway is active here.
Class: Genetic Information Processing > Replication and repair

A complex network of interacting proteins and enzymes is required for DNA replication. Generally, DNA replication follows a multistep enzymatic pathway. At the DNA replication fork, a DNA helicase (DnaB or MCM complex) precedes the DNA synthetic machinery and unwinds the duplex parental DNA in cooperation with the SSB or RPA. On the leading strand, replication occurs continuously in a 5 to 3 direction, whereas on the lagging strand, DNA replication occurs discontinuously by synthesis and joining of short Okazaki fragments. In prokaryotes, the leading strand replication apparatus consists of a DNA polymerase (pol III core), a sliding clamp (beta), and a clamp loader (gamma delta complex). The DNA primase (DnaG) is needed to form RNA primers. Normally, during replication of the lagging-strand DNA template, an RNA primer is removed either by an RNase H or by the 5 to 3 exonuclease activity of DNA pol I, and the DNA ligase joins the Okazaki fragments. In eukaryotes, three DNA polymerases (alpha, delta, and epsilon) have been identified. DNA primase forms a permanent complex with DNA polymerase alpha. PCNA and RFC function as a clamp and a clamp loader. FEN 1 and RNase H1 remove the RNA from the Okazaki fragments and DNA ligase I joins the DNA.

## Genes
* dnaQ (GTQ55_07645): DNA polymerase III subunit epsilon [K02342; EC 2.7.7.7]
* dnaE (GTQ55_06300): DNA polymerase III subunit alpha [K02337; EC 2.7.7.7]
* GTQ55_14010: DNA polymerase III subunit gamma/tau [K02343; EC 2.7.7.7]
* GTQ55_09385: DNA polymerase III subunit delta' [K02341; EC 2.7.7.7]
* GTQ55_12725: DNA polymerase III subunit delta [K02340; EC 2.7.7.7]
* GTQ55_12585: DNA polymerase III subunit chi [K02339; EC 2.7.7.7]
* dnaN (GTQ55_17745): DNA polymerase III subunit beta [K02338; EC 2.7.7.7]
* dnaB (GTQ55_01915): replicative DNA helicase [K02314; EC 5.6.2.3]
* GTQ55_16185: DNA primase [K02316; EC 2.7.7.101]
* ssb (GTQ55_14570): single-stranded DNA-binding protein [K03111]
* rnhA (GTQ55_07640): ribonuclease HI [K03469; EC 3.1.26.4]
* rnhB (GTQ55_11335): ribonuclease HII [K03470; EC 3.1.26.4]
* polA (GTQ55_17475): DNA polymerase I [K02335; EC 2.7.7.7]
* ligA (GTQ55_07385): NAD-dependent DNA ligase LigA [K01972; EC 6.5.1.2]
